Riboflavin biosynthesis in Edaphobacter modestus

Class: Cofactor biosynthesis. Proteins placed by automatic annotation (unreviewed entries).

Sub-pathway: 2-hydroxy-3-oxobutyl phosphate from D-ribulose 5-phosphate
Step 1 of 1: 3,4-dihydroxy-2-butanone-4-phosphate synthase (EC 4.1.99.12). Genes: ribB (BDD14_5062, A0A4Q7Z1I2)
  D-ribulose 5-phosphate = (2S)-2-hydroxy-3-oxobutyl phosphate + formate + H(+) [RHEA:18457]

Sub-pathway: 5-amino-6-(D-ribitylamino)uracil from GTP
Step 1 of 4: GTP cyclohydrolase II (EC 3.5.4.25). Genes: ribA (BDD14_1710, A0A4Q7YSP8)
  GTP + 4 H2O = 2,5-diamino-6-hydroxy-4-(5-phosphoribosylamino)-pyrimidine + formate + 2 phosphate + 3 H(+) [RHEA:23704]
Step 2 of 4: diaminohydroxyphosphoribosylaminopyrimidine deaminase (EC 3.5.4.26); 5-amino-6-(5-phosphoribosylamino)uracil reductase (EC 1.1.1.193). Genes: BDD14_4343 (A0A4Q7YYB8)
  2,5-diamino-6-hydroxy-4-(5-phosphoribosylamino)-pyrimidine + H2O + H(+) = 5-amino-6-(5-phospho-D-ribosylamino)uracil + NH4(+) [RHEA:21868]
  5-amino-6-(5-phospho-D-ribitylamino)uracil + NADP(+) = 5-amino-6-(5-phospho-D-ribosylamino)uracil + NADPH + H(+) [RHEA:17845]

Sub-pathway: riboflavin from 2-hydroxy-3-oxobutyl phosphate and 5-amino-6-(D-ribitylamino)uracil
Step 1 of 2: 6,7-dimethyl-8-ribityllumazine synthase (EC 2.5.1.78). Genes: ribH (BDD14_2145, A0A4Q7YUM3)
  (2S)-2-hydroxy-3-oxobutyl phosphate + 5-amino-6-(D-ribitylamino)uracil = 6,7-dimethyl-8-(1-D-ribityl)lumazine + phosphate + 2 H2O + H(+) [RHEA:26152]
